Toll-like receptor signaling pathway - Trachemys scripta elegans (red-eared slider)
KEGG pathway tst04620
Organism: Trachemys scripta elegans (red-eared slider) (Eukaryotes > Animals > Reptiles > Testudines)
Derived from the reference map by orthology, which does not show that the pathway is active here.
Class: Organismal Systems > Immune system

Interactions and regulation (reference wiring, genes placed by orthology)
  117878499 [TLR1] binds 117869678 [TLR2]/117878440 [TLR2]/117878538 [TLR2].
  117869678 [TLR2]/117878440 [TLR2]/117878538 [TLR2] activates RAC1 and the complex of MYD88 + TOLLIP + TIRAP.
  RAC1 activates PIK3CD group (PIK3CD, PIK3CA, PIK3CB, PIK3R2, PIK3R1, 117881251 [PIK3R1_2_3]).
  PIK3CD group indirectly activates AKT3/AKT1/AKT2.
  AKT3/AKT1/AKT2 indirectly activates NFKB1/RELA.
  NFKB1/RELA induces expression of 117872809 [IL1B]/117872810 [IL1B], IL6, IL12A/IL12B/117878445 [IL12B], 117867732 [CCL5] and 117867493 [CCL4].
  LY96 binds TLR4.
  TLR4 activates MYD88 and TICAM2.
  TICAM2 activates TICAM1.
  TICAM1 activates TRAF3 and the complex of TRAF6 + RIPK1.
  The complex of TRAF6 + RIPK1 activates MAP3K7.
  MAP3K7 activates IKBKB, MAP2K3/MAP2K6 and MAP2K4/MAP2K7 by phosphorylation.
  IKBKB phosphorylates NFKBIA.
  NFKBIA inhibits NFKB1/RELA.
  MAP2K4/MAP2K7 phosphorylates MAPK10/MAPK8/MAPK9.
  MAPK10/MAPK8/MAPK9 phosphorylates FOS/JUN.
  FOS/JUN induces expression of 117872809 [IL1B]/117872810 [IL1B], IL6, IL12A/IL12B/117878445 [IL12B], 117867732 [CCL5] and 117867493 [CCL4].
  MAP2K3/MAP2K6 phosphorylates MAPK13 group (MAPK13, MAPK14, MAPK12, MAPK11).
  MAPK13 group activates FOS/JUN.
  TRAF3 activates the complex of TBK1 + IKBKE.
  The complex of TBK1 + IKBKE activates IRF7 by phosphorylation.
  IRF7 induces expression of 117879265 [IFNA]/117879636 [IFNA]/117879638 [IFNA].
  MYD88 activates IRAK4 and FADD.
  FADD activates 117884831 [CASP8]/117885137 [CASP8].
  IRAK4 activates TRAF6.
  TRAF6 activates MAP3K7 and IRF5.
  IRF5 induces expression of 117872809 [IL1B]/117872810 [IL1B], IL6, IL12A/IL12B/117878445 [IL12B], 117867732 [CCL5] and 117879265 [IFNA]/117879636 [IFNA]/117879638 [IFNA].
  IRF5 is linked to 117867493 [CCL4] (relation type not given).
  117878536 [TLR6] binds 117869678 [TLR2]/117878440 [TLR2]/117878538 [TLR2].
  The complex of MYD88 + TIRAP activates TRAF6.
  117880237 [MAP3K7IP1] binds TAB2 and MAP3K7.
  The complex of IKBKB + CHUK activates NFKB1.
  TLR5/117881017 [TLR5] activates MYD88.
  RIPK1 inhibits TRAF6.
  MAP3K8 inhibits NFKB1.
  MAP3K8 phosphorylates MAP2K1/MAP2K2.
  MAP2K1/MAP2K2 phosphorylates MAPK1.
  MAPK1 activates FOS/JUN.
  TLR3 activates TICAM1.
  TLR7 group (TLR7, TLR8, 117869869 [TLR8], 117869883 [TLR8]) binds MYD88.
  IRAK4 binds TRAF6.
  TRAF6 activates IRF7 by phosphorylation.
  SPP1 activates IRF7.
  CHUK phosphorylates IRF7.
  117879265 [IFNA]/117879636 [IFNA]/117879638 [IFNA] activates IFNAR1/IFNAR2.
  IFNAR1/IFNAR2 activates JAK1 and TYK2.
  TYK2 activates STAT1.
  STAT1 induces expression of 117877544 [CXCL10] and 117878048 [CXCL11].
  JAK1 activates STAT1.
  STAT1 induces expression of 117880517 [CXCL9].

Genes
  PIK3CD (117867910): phosphatidylinositol 4,5-bisphosphate 3-kinase catalytic subunit delta isoform isoform X1 [K00922; EC 2.7.1.153]
  PIK3CA (117882413): phosphatidylinositol 4,5-bisphosphate 3-kinase catalytic subunit alpha isoform [K00922; EC 2.7.1.153]
  PIK3CB (117882483): phosphatidylinositol 4,5-bisphosphate 3-kinase catalytic subunit beta isoform isoform X1 [K00922; EC 2.7.1.153]
  117869790: cathepsin K-like [K01371; EC 3.4.22.38]
  FADD (117877033): FAS-associated death domain protein [K02373]
  NFKB1 (117878027): nuclear factor NF-kappa-B p105 subunit isoform X1 [K02580]
  PIK3R2 (117868848): phosphatidylinositol 3-kinase regulatory subunit beta isoform X1 [K02649]
  PIK3R1 (117879552): phosphatidylinositol 3-kinase regulatory subunit alpha isoform X1 [K02649]
  117881251: phosphatidylinositol 3-kinase regulatory subunit gamma isoform X1 [K02649]
  RIPK1 (117873157): receptor-interacting serine/threonine-protein kinase 1 isoform X1 [K02861; EC 2.7.11.1]
  CD40 (117886242): tumor necrosis factor receptor superfamily member 5 isoform X1 [K03160]
  TRAF3 (117876131): TNF receptor-associated factor 3 [K03174]
  TRAF6 (117877000): TNF receptor-associated factor 6 isoform X1 [K03175; EC 2.3.2.27]
  MAP2K1 (117883780): dual specificity mitogen-activated protein kinase kinase 1 isoform X1 [K04368; EC 2.7.12.2]
  MAP2K2 (117868754): dual specificity mitogen-activated protein kinase kinase 2 [K04369; EC 2.7.12.2]
  MAPK1 (117887996): mitogen-activated protein kinase 1 [K04371; EC 2.7.11.24]
  FOS (117876830): proto-oncogene c-Fos [K04379]
  RAC1 (117883776): ras-related C3 botulinum toxin substrate 1 [K04392]
  117884831: caspase-8-like isoform X1 [K04398; EC 3.4.22.61]
  117885137: caspase-8-like [K04398; EC 3.4.22.61]
  117880237: TGF-beta-activated kinase 1 and MAP3K7-binding protein 1 isoform X1 [K04403]
  TAB2 (117874855): TGF-beta-activated kinase 1 and MAP3K7-binding protein 2 [K04404]
  MAP3K8 (117872092): mitogen-activated protein kinase kinase kinase 8 [K04415; EC 2.7.11.25]
  MAP3K7 (117875099): mitogen-activated protein kinase kinase kinase 7 isoform X1 [K04427; EC 2.7.11.25]
  MAP2K4 (117887611): dual specificity mitogen-activated protein kinase kinase 4 [K04430; EC 2.7.12.2]
  MAP2K7 (117888469): dual specificity mitogen-activated protein kinase kinase 7 isoform X1 [K04431; EC 2.7.12.2]
  MAP2K3 (117883675): dual specificity mitogen-activated protein kinase kinase 3 isoform X1 [K04432; EC 2.7.12.2]
  MAP2K6 (117887377): dual specificity mitogen-activated protein kinase kinase 6 isoform X1 [K04433; EC 2.7.12.2]
  MAPK10 (117877876): mitogen-activated protein kinase 10 isoform X1 [K04440; EC 2.7.11.24]
  MAPK8 (117879770): mitogen-activated protein kinase 8 isoform X1 [K04440; EC 2.7.11.24]
  MAPK9 (117882136): mitogen-activated protein kinase 9 isoform X1 [K04440; EC 2.7.11.24]
  MAPK13 (117875889): mitogen-activated protein kinase 13 [K04441; EC 2.7.11.24]
  MAPK14 (117875891): mitogen-activated protein kinase 14 isoform X1 [K04441; EC 2.7.11.24]
  MAPK12 (117876012): mitogen-activated protein kinase 12 isoform X1 [K04441; EC 2.7.11.24]
  MAPK11 (117876024): mitogen-activated protein kinase 11 isoform X1 [K04441; EC 2.7.11.24]
  JUN (117881919): transcription factor AP-1 [K04448]
  AKT3 (117874665): RAC-gamma serine/threonine-protein kinase isoform X1 [K04456; EC 2.7.11.1]
  AKT1 (117876213): RAC-alpha serine/threonine-protein kinase [K04456; EC 2.7.11.1]
  AKT2 (117888624): RAC-beta serine/threonine-protein kinase [K04456; EC 2.7.11.1]
  CHUK (117879818): inhibitor of nuclear factor kappa-B kinase subunit alpha [K04467; EC 2.7.11.10]
  117872809: interleukin-1 receptor antagonist protein-like [K04519]
  117872810: interleukin-1 beta-like [K04519]
  MYD88 (117871992): myeloid differentiation primary response protein MyD88 [K04729]
  IRAK4 (117877089): interleukin-1 receptor-associated kinase 4 isoform X1 [K04733; EC 2.7.11.1]
  NFKBIA (117876433): NF-kappa-B inhibitor alpha [K04734]
  RELA (117880425): LOW QUALITY PROTEIN: transcription factor p65 [K04735]
  IFNAR1 (117867153): interferon receptor 1 [K05130]
  IFNAR2 (117867129): interferon receptor 2 [K05131]
  117878499: toll-like receptor 1 [K05398]
  LY96 (117873587): lymphocyte antigen 96 [K05400]
  TLR3 (117877618): toll-like receptor 3 [K05401]
  TOLLIP (117877324): toll-interacting protein [K05402]
  TIRAP (117868684): toll-interleukin 1 receptor (TIR) domain-containing adaptor protein [K05403]
  TLR7 (117869894): toll-like receptor 7 [K05404]
  IL6 (117871704): interleukin 6 [K05405]
  IL12A (117882372): interleukin 12A [K05406]
  TICAM2 (117878753): TRIF-related adaptor molecule [K05409]
  TBK1 (117877447): serine/threonine-protein kinase TBK1 isoform X1 [K05410; EC 2.7.11.10]
  CD80 (117888522): T-lymphocyte activation antigen CD80 [K05412]
  117879265: interferon kappa-like [K05414]
  117879636: interferon beta-like [K05414]
  117879638: interferon beta-like [K05414]
  117880517: C-X-C motif chemokine 9 [K05416]
  117878445: interleukin 12B [K05425]
  IL12B (117881164): interleukin 12B [K05425]
  TICAM1 (117868822): toll-like receptor adapter molecule 1 [K05842]
  SPP1 (117878467): osteopontin [K06250]
  IKBKB (117873054): inhibitor of nuclear factor kappa-B kinase subunit beta isoform X1 [K07209; EC 2.7.11.10]
  IKBKE (117875769): inhibitor of nuclear factor kappa-B kinase subunit epsilon [K07211; EC 2.7.11.10]
  IRF5 (117873852): interferon regulatory factor 5 [K09446]
  IRF7 (117877356): interferon regulatory factor 7 [K09447]
  117869678: toll-like receptor 2 [K10159]
  117878440: toll-like receptor 2 type-2 [K10159]
  117878538: toll-like receptor 2 type-2 isoform X1 [K10159]
  TLR4 (117867273): LOW QUALITY PROTEIN: toll-like receptor 4 [K10160]
  TLR5 (117874487): toll-like receptor 5 [K10168]
  117881017: toll-like receptor 5 [K10168]
  117878536: toll-like receptor 1 [K10169]
  TLR8 (117869858): toll-like receptor 8 [K10170]
  117869869: toll-like receptor 8 [K10170]
  117869883: toll-like receptor 8 [K10170]
  JAK1 (117881998): tyrosine-protein kinase JAK1 isoform X1 [K11217; EC 2.7.10.2]
  TYK2 (117888642): non-receptor tyrosine-protein kinase TYK2 isoform X1 [K11219; EC 2.7.10.2]
  STAT1 (117884619): signal transducer and activator of transcription 1 [K11220]
  117867732: C-C motif chemokine 5 [K12499]
  117877544: C-X-C motif chemokine 10 [K12671]
  117878048: C-X-C motif chemokine 11 [K12672]
  117867493: C-C motif chemokine 4-like [K12964]
